(R)-pantothenate biosynthesis in Chania multitudinisentens RB-25

Class: Cofactor biosynthesis. Proteins placed by automatic annotation (unreviewed entries).

Sub-pathway: (R)-pantoate from 3-methyl-2-oxobutanoate
Step 1 of 2: 3-methyl-2-oxobutanoate hydroxymethyltransferase (EC 2.1.2.11). Genes: panB (Z042_07125, W0LAX7)
  (6R)-5,10-methylene-5,6,7,8-tetrahydrofolate + 3-methyl-2-oxobutanoate + H2O = 2-dehydropantoate + (6S)-5,6,7,8-tetrahydrofolate [RHEA:11824]
Step 2 of 2: 2-dehydropantoate 2-reductase (EC 1.1.1.169). Genes: Z042_01085 (W0L8V3), Z042_18835 (W0LGN9)
  (R)-pantoate + NADP(+) = 2-dehydropantoate + NADPH + H(+) [RHEA:16233]

Sub-pathway: beta-alanine from L-aspartate
Step 1 of 1: aspartate 1-decarboxylase (EC 4.1.1.11). Genes: panD (Z042_07135, W0LAL3)
  L-aspartate + H(+) = beta-alanine + CO2 [RHEA:19497]

Sub-pathway: (R)-pantothenate from (R)-pantoate and beta-alanine
Step 1 of 1: pantoate--beta-alanine ligase (AMP-forming) (EC 6.3.2.1). Genes: panC (Z042_07130, W0L6K3)
  (R)-pantoate + beta-alanine + ATP = (R)-pantothenate + AMP + diphosphate + H(+) [RHEA:10912]
